# K4B8J8
Organism: Solanum lycopersicum

Ligands in cell-cell communication lists:
K4BDA5: listed by PlantPhoneDB; from orthologs
K4BVK9: listed by PlantPhoneDB; from orthologs
K4C0D5: listed by PlantPhoneDB; from orthologs
K4C4B4: listed by PlantPhoneDB; from orthologs
K4C9K1: listed by PlantPhoneDB; from orthologs
K4CRM1: listed by PlantPhoneDB; from orthologs
K4CRQ1: listed by PlantPhoneDB; from orthologs
K4D225: listed by PlantPhoneDB; from orthologs
K4D3U3: listed by PlantPhoneDB; from orthologs
K4D588: listed by PlantPhoneDB; from orthologs
K4D9N3: listed by PlantPhoneDB; from orthologs